EMBL GEMs Acetobacter cibinongensis 4H 1: Glycolysis / Gluconeogenesis
Organism: Acetobacter cibinongensis 4H 1
18 reactions and 21 genes.
The model file names no subsystems; reactions are grouped by the subsystem or pathway that their identifiers have in BiGG, VMH, KEGG or MetaCyc, so a group may be only a fragment of its pathway.

reaction | equation | compartment | EC | gene rule | PMID
Alcohol dehydrogenase (ethanol, NADP) | Ethanol + NADP+ ⇌ Acetaldehyde + H+ + NADPH | cytosol | 1.1.1.1, 1.1.1.184, 1.1.1.2 | WP_048837178.1 or WP_048838603.1 | -
Enolase | D-Glycerate 2-phosphate ⇌ H2O + Phosphoenolpyruvate | cytosol | 4.2.1.11 | WP_048839333.1 | -
Pyruvate kinase | ADP + H+ + Phosphoenolpyruvate → ATP + Pyruvate | cytosol | 2.7.1.40 | WP_048837435.1 or WP_084597641.1 | -
Pyruvate-ferredoxin oxidoreductase | CoA + Pyruvate + 2 Oxidized ferredoxin → Acetyl-CoA + CO2 + H+ + 2 Reduced ferredoxin | cytosol | 1.2.7.1, 1.2.7.11 | WP_048837112.1 | -
Fructose-bisphosphate aldolase | D-Fructose 1,6-bisphosphate ⇌ Dihydroxyacetone phosphate + Glyceraldehyde 3-phosphate | cytosol | 4.1.2.13 | WP_048837751.1 | -
Triose-phosphate isomerase | Dihydroxyacetone phosphate ⇌ Glyceraldehyde 3-phosphate | cytosol | 5.3.1.1 | WP_048839003.1 or WP_048839228.1 | -
Glyceraldehyde-3-phosphate dehydrogenase | Glyceraldehyde 3-phosphate + NAD+ + Phosphate ⇌ 3-Phospho-D-glyceroyl phosphate + H+ + NADH | cytosol | 1.2.1.59 | WP_048839004.1 | -
Phosphoglycerate kinase | 3-Phospho-D-glycerate + ATP ⇌ 3-Phospho-D-glyceroyl phosphate + ADP | cytosol | 2.7.2.3 | WP_048839003.1 | -
Fructose-bisphosphatase | D-Fructose 1,6-bisphosphate + H2O → D-Fructose 6-phosphate + Phosphate | cytosol | 3.1.3.11 | WP_048838449.1 or WP_048839275.1 | -
Glycine-cleavage complex | NAD+ + Dihydrolipolprotein → H+ + NADH + Lipoylprotein | cytosol | 1.8.1.4 | - | -
Hexokinase (D-glucose:ATP) | ATP + D-Glucose → ADP + D-Glucose 6-phosphate + H+ | cytosol | 2.7.1.2 | - | -
PEPCK re | GTP + Oxaloacetate → CO2 + GDP + Phosphoenolpyruvate | cytosol | 4.1.1.32 | WP_084597689.1 | -
Phosphoglycerate mutase | D-Glycerate 2-phosphate ⇌ 3-Phospho-D-glycerate | cytosol | 5.4.2.12 | WP_048837266.1 or WP_048838142.1 or WP_048839501.1 | -
1,4-alpha-glucan branching enzyme (glycogen -> bglycogen) | Glycogen → Branching glycogen | cytosol | 2.4.1.18 | WP_048837161.1 | -
Glycogen debranching enzyme (bglycogen -> glycogen) | Branching glycogen → Glycogen | cytosol | 2.4.1.18 | WP_048837159.1 | -
Glycogen phosphorylase | Glycogen + Phosphate → D-Glucose 1-phosphate | cytosol | - | - | -
Glucose-1-phosphate adenylyltransferase | ATP + D-Glucose 1-phosphate + H+ → ADPglucose + Diphosphate | cytosol | 2.7.7.27 | WP_048839320.1 | -
Glycogen synthase (ADPGlc) | ADPglucose → ADP + Glycogen + H+ | cytosol | 2.4.1.21 | WP_048837160.1 or WP_048837534.1 | -